Organism: Quercus lobata
Source: MapMan bin assignment (PLAZA 5.0)

Genes assigned to this bin (3):
- LOC115992138 (ER lumen protein-retaining receptor A)
- LOC115962326 (ER lumen protein-retaining receptor)
- QL09p048685

MapMan bin: Vesicle trafficking > Golgi-ER retrograde trafficking > protein cargo receptor activities > K/HDEL-signature cargo receptor (ERD2)
Identifier: 22.2.2.4
Parent bin: Vesicle trafficking > Golgi-ER retrograde trafficking > protein cargo receptor activities
